Organism: Zoysia japonica ssp. nagirizaki
Source: MapMan bin assignment (PLAZA 5.0)

Pythosulfokine precursor polypeptide (7):
Zjn_sc00002.1.g09530.1.sm.mk, Zjn_sc00003.1.g07560.1.am.mk, Zjn_sc00008.1.g04790.1.am.mk, Zjn_sc00028.1.g02520.1.sm.mk, Zjn_sc00031.1.g01140.1.sm.mk, Zjn_sc00051.1.g02810.1.sm.mk, Zjn_sc00097.1.g01650.1.am.mk

MapMan bin: Phytohormone action > signalling peptides > NCRP (non-cysteine-rich-peptide) category > phytosulfokine activity
Identifier: 11.10.1.2
Parent bin: Phytohormone action > signalling peptides > NCRP (non-cysteine-rich-peptide) category
Child terms with annotated genes: Phytohormone action > signalling peptides > NCRP (non-cysteine-rich-peptide) category > phytosulfokine activity > pythosulfokine precursor polypeptide (PSK) (7)
